# Base excision repair - Flavobacteriaceae bacterium AU392
KEGG pathway fbq03410
Organism: Flavobacteriaceae bacterium AU392 (Prokaryotes > Bacteria > Bacteroidota > unclassified Flavobacteriaceae)
Genes are placed on KEGG's reference pathway by orthology. The organism may not use every step.
Class: Genetic Information Processing > Replication and repair

Base excision repair (BER) is the predominant DNA damage repair pathway for the processing of small base lesions, derived from oxidation and alkylation damages. BER is normally defined as DNA repair initiated by lesion-specific DNA glycosylases and completed by either of the two sub-pathways: short-patch BER where only one nucleotide is replaced and long-patch BER where 2-13 nucleotides are replaced. Each sub-pathway of BER relies on the formation of protein complexes that assemble at the site of the DNA lesion and facilitate repair in a coordinated fashion. This process of complex formation appears to provide an increase in specificity and efficiency to the BER pathway, thereby facilitating the maintenance of genome integrity by preventing the accumulation of highly toxic repair intermediates.

Genes
- D1817_08565: endonuclease III [K10773; EC 3.2.2.-, 4.2.99.18]
- D1817_09525: uracil-DNA glycosylase [K03648; EC 3.2.2.27]
- mutY (D1817_00540): A/G-specific adenine glycosylase [K03575; EC 3.2.2.31]
- D1817_00415: DNA-3-methyladenine glycosylase I [K01246; EC 3.2.2.20]
- xth (D1817_00565): exodeoxyribonuclease III [K01142; EC 3.1.11.2]
- D1817_03075: DNA polymerase I [K02335; EC 2.7.7.7]
- recJ (D1817_02095): single-stranded-DNA-specific exonuclease RecJ [K07462; EC 3.1.-.-]
- ligA (D1817_11870): NAD-dependent DNA ligase LigA [K01972; EC 6.5.1.2]
